MapMan bin: Photosynthesis > CAM/C4 photosynthesis > NAD-dependent malate dehydrogenase
Species: Triticum aestivum
Database: MapMan bin assignment (PLAZA 5.0)
Identifier: 1.4.2
Parent bin: Photosynthesis > CAM/C4 photosynthesis

Genes assigned to this bin (3):
- LOC123121388 (malate dehydrogenase, cytoplasmic)
- LOC123181082 (malate dehydrogenase, cytoplasmic)
- LOC543356 (malate dehydrogenase, cytoplasmic)
